# beta-Alanine metabolism - Polypterus senegalus (gray bichir)
KEGG pathway psex00410
Organism: Polypterus senegalus (gray bichir) (Eukaryotes > Animals > Fishes > other Actinopterygii)
The steps and any description are KEGG's general ones. This genome's genes are matched to them by orthology.
Class: Metabolism > Metabolism of other amino acids

Pyrimidine degradation, uracil => beta-alanine, thymine => 3-aminoisobutanoate (module M00046, complete in this genome):
1) Uracil <=> 5,6-Dihydrouracil. 5,6-Dihydrouracil + NADP+ <=> Uracil + NADPH + H+ (R00978, EC 1.3.1.2). Catalysed by dihydropyrimidine dehydrogenase (NADP+): 120514913.
2) 5,6-Dihydrouracil <=> 3-Ureidopropionate. 5,6-Dihydrouracil + H2O <=> 3-Ureidopropionate (R02269, EC 3.5.2.2). Catalysed by dihydropyrimidinase: dpys (120515526).
3) 3-Ureidopropionate <=> beta-Alanine. 3-Ureidopropionate + H2O <=> beta-Alanine + CO2 + Ammonia (R00905, EC 3.5.1.6). Catalysed by beta-ureidopropionase: upb1 (120540938).
4) New starting compound: Thymine => (R)-5,6-Dihydrothymine. (R)-5,6-Dihydrothymine + NADP+ <=> Thymine + NADPH + H+ (R01415, EC 1.3.1.2). Catalysed by dihydropyrimidine dehydrogenase (NADP+): 120514913.
5) (R)-5,6-Dihydrothymine => (R)-3-Ureidoisobutyrate. (R)-5,6-Dihydrothymine + H2O <=> (R)-3-Ureidoisobutyrate (R03055, EC 3.5.2.2). Catalysed by dihydropyrimidinase: dpys.
6) (R)-3-Ureidoisobutyrate => (R)-3-Amino-2-methylpropanoate. (R)-3-Ureidoisobutyrate + H2O <=> (R)-3-Amino-2-methylpropanoate + CO2 + Ammonia (R04666, EC 3.5.1.6). Catalysed by beta-ureidopropionase: upb1.

Malonate semialdehyde pathway, propanoyl-CoA => acetyl-CoA (module M00013, partly present):
1) Propanoyl-CoA <=> Propenoyl-CoA. Electron-transferring flavoprotein + Propanoyl-CoA <=> Reduced electron-transferring flavoprotein + Propenoyl-CoA (R04432, EC 1.3.8.1). Catalysed by butyryl-CoA dehydrogenase: acads (120540704). Alternatively: Propanoyl-CoA + Oxygen <=> Propenoyl-CoA + Hydrogen peroxide (R12356, EC 1.3.3.6). Catalysed by acyl-CoA oxidase: acox1 (120519391), acox3 (120527791).
2) Propenoyl-CoA <=> 3-Hydroxypropionyl-CoA. 3-Hydroxypropionyl-CoA <=> Propenoyl-CoA + H2O (R03045, EC 4.2.1.17). Catalysed by enoyl-CoA hydratase: echs1 (120541782); enoyl-CoA hydratase / 3-hydroxyacyl-CoA dehydrogenase / 3,2-trans-enoyl-CoA isomerase: ehhadh (120531176); enoyl-CoA hydratase / long-chain 3-hydroxyacyl-CoA dehydrogenase: 120525654.
3) 3-Hydroxypropionyl-CoA <=> 3-Hydroxypropanoate. 3-Hydroxypropanoate + CoA <=> 3-Hydroxypropionyl-CoA + H2O (R03158, EC 3.1.2.4). Catalysed by 3-hydroxyisobutyryl-CoA hydrolase: hibch (120531970).
4) 3-Hydroxypropanoate <=> 3-Oxopropanoate. Reaction R01608. No gene is listed for this step.
5) 3-Oxopropanoate => Acetyl-CoA. 3-Oxopropanoate + CoA + NAD+ <=> Acetyl-CoA + CO2 + NADH + H+ (R00705, EC 1.2.1.18, 1.2.1.27). Catalysed by malonate-semialdehyde dehydrogenase (acetylating) / methylmalonate-semialdehyde dehydrogenase: aldh6a1 (120518789). Alternatively: 3-Oxopropanoate + CoA + NADP+ <=> Acetyl-CoA + CO2 + NADPH + H+ (R00706, EC 1.2.1.18). Catalysed by malonate-semialdehyde dehydrogenase (acetylating) / methylmalonate-semialdehyde dehydrogenase: aldh6a1.

Further reactions:
  beta-Alanine <=> 3-Oxopropanoate. beta-Alanine + 2-Oxoglutarate <=> 3-Oxopropanoate + L-Glutamate (R00908, EC 2.6.1.19). Catalysed by 4-aminobutyrate aminotransferase / (S)-3-amino-2-methylpropionate transaminase: abat (120543275).
  beta-Alanine <=> beta-Alanyl-L-lysine. ATP + L-Lysine + beta-Alanine <=> ADP + Orthophosphate + beta-Alanyl-L-lysine (R00910, EC 6.3.2.11). Catalysed by carnosine synthase: 120538030.
  beta-Alanine => beta-Alanyl-L-arginine. ATP + L-Arginine + beta-Alanine <=> ADP + Orthophosphate + beta-Alanyl-L-arginine (R00912, EC 6.3.2.11). Catalysed by carnosine synthase: 120538030.
  beta-Alanine => Carnosine. ATP + L-Histidine + beta-Alanine <=> ADP + Orthophosphate + Carnosine (R01164, EC 6.3.2.11). Catalysed by carnosine synthase: 120538030.
  Carnosine => beta-Alanine + L-Histidine. Carnosine + H2O <=> beta-Alanine + L-Histidine (R01166, EC 3.4.13.18, 3.4.13.20). Catalysed by beta-Ala-His dipeptidase: 120515857; cytosolic nonspecific dipeptidase: 120515471.
  beta-Alanine => beta-Alanyl-N(pi)-methyl-L-histidine. ATP + N(pi)-Methyl-L-histidine + beta-Alanine <=> ADP + Orthophosphate + beta-Alanyl-N(pi)-methyl-L-histidine (R03286, EC 6.3.2.11). Catalysed by carnosine synthase: 120538030.
  beta-Alanyl-N(pi)-methyl-L-histidine => beta-Alanine. beta-Alanyl-N(pi)-methyl-L-histidine + H2O <=> beta-Alanine + N(pi)-Methyl-L-histidine (R03288, EC 3.4.13.20). Catalysed by beta-Ala-His dipeptidase: 120515857.
  L-Aspartate => beta-Alanine. L-Aspartate <=> beta-Alanine + CO2 (R00489, EC 4.1.1.11, 4.1.1.15). Catalysed by glutamate decarboxylase: gad1b (120531831), gad3 (120529396), gad2 (120529778); sulfinoalanine decarboxylase / aspartate 1-decarboxylase: csad (120524905), 120515838.
  Malonyl-CoA => Acetyl-CoA. Malonyl-CoA <=> Acetyl-CoA + CO2 (R00233, EC 4.1.1.9). Catalysed by malonyl-CoA decarboxylase: 120517137, mlycd (120535567).
  Spermine => Spermidine + 3-Aminopropanal. Spermine + Oxygen + H2O <=> Spermidine + 3-Aminopropanal + Hydrogen peroxide (R09076, EC 1.5.3.16). Catalysed by spermine oxidase: smox (120527890).
  3-Aminopropanal => beta-Alanine. 3-Aminopropanal + NAD+ + H2O <=> beta-Alanine + NADH + H+ (R00904, EC 1.2.1.3, 1.2.1.5). Catalysed by aldehyde dehydrogenase (NAD+): 120531570, 120531571, 120540983, aldh16a1 (120541881); aldehyde dehydrogenase (NAD(P)+): aldh3b4 (120540766); aldehyde dehydrogenase family 9 member A1: aldh9a1a.1 (120515228); aldehyde dehydrogenase family 7 member A1: aldh7a1 (120532717).
  4-Aminobutyraldehyde => 4-Aminobutanoate. 4-Aminobutyraldehyde + NAD+ + H2O <=> 4-Aminobutanoate + NADH + H+ (R02549, EC 1.2.1.3). Catalysed by aldehyde dehydrogenase (NAD+): 120531570, 120531571, 120540983, aldh16a1; aldehyde dehydrogenase family 9 member A1: aldh9a1a.1; aldehyde dehydrogenase family 7 member A1: aldh7a1.
  1,3-Diaminopropane => 3-Aminopropanal. 1,3-Diaminopropane + Oxygen + H2O <=> 3-Aminopropanal + Ammonia + Hydrogen peroxide (R03139, EC 1.4.3.21). Catalysed by primary-amine oxidase: aoc2 (120518137).

Compounds on the reference map, across all species:
Acetyl-CoA; L-Aspartate; Malonyl-CoA; beta-Alanine; Propanoyl-CoA; Uracil; L-Histidine; 3-Oxopropanoate; Spermidine; 4-Aminobutanoate; Malonate; Carnosine; 5,6-Dihydrouracil; 4-Aminobutyraldehyde; Spermine; Propynoate; Pantothenate; Propenoyl-CoA; 1,3-Diaminopropane; 3-Hydroxypropanoate; N-Acetyl-beta-alanine; beta-Alanyl-N(pi)-methyl-L-histidine; beta-Alanyl-CoA; 3-Ureidopropionate; D-4'-Phosphopantothenate; Quinolinate; beta-Alanyl-L-arginine; beta-Alanyl-L-lysine; 3-Aminopropanal; 3-Hydroxypropionyl-CoA; beta-Nitropropanoate; 3-Aminopropiononitrile

Modules complete in this genome:
  Pyrimidine degradation, uracil => beta-alanine, thymine => 3-aminoisobutanoate (M00046)

Related pathways:
  Fatty acid biosynthesis; Pyrimidine metabolism; Alanine, aspartate and glutamate metabolism; Arginine and proline metabolism; Propanoate metabolism; Pantothenate and CoA biosynthesis
